Organism: Nocardioides flavescens. Proteins placed by automatic annotation (unreviewed entries).

Member: molybdopterin molybdotransferase (EC 2.10.1.1). Genes: GRQ65_18880 (A0A6L7EW37)
  adenylyl-molybdopterin + molybdate = Mo-molybdopterin + AMP + H(+) [RHEA:35047]
Member: GTP 3',8-cyclase (EC 4.1.99.22). Genes: moaA (GRQ65_04220, A0A6L7EN46)
  GTP + AH2 + S-adenosyl-L-methionine = (8S)-3',8-cyclo-7,8-dihydroguanosine 5'-triphosphate + 5'-deoxyadenosine + L-methionine + A + H(+) [RHEA:49576]
Member: cyclic pyranopterin monophosphate synthase (EC 4.6.1.17). Genes: moaC (GRQ65_18875, A0A6L7F2U1)
  (8S)-3',8-cyclo-7,8-dihydroguanosine 5'-triphosphate = cyclic pyranopterin phosphate + diphosphate [RHEA:49580]
Other members. Genes: GRQ65_18870 (A0A6L7F2K4)

Pathway: molybdopterin biosynthesis (cofactor biosynthesis) in Nocardioides flavescens.
